MapMan bin: External stimuli response > toxic compounds > arsenic > glutathione-mediated detoxification
Species: Digitaria exilis
Database: MapMan bin assignment (PLAZA 5.0)
Identifier: 26.7.2.3
Parent bin: External stimuli response > toxic compounds > arsenic
Child terms with annotated genes: External stimuli response > toxic compounds > arsenic > glutathione-mediated detoxification > phytochelatin synthase (PCS) (6); External stimuli response > toxic compounds > arsenic > glutathione-mediated detoxification > class lambda glutathione S-transferase (7)

External stimuli response > toxic compounds > arsenic > glutathione-mediated detoxification > phytochelatin synthase (PCS) (6):
- Dexi5A01G0002430
- Dexi5A01G0002440
- Dexi5B01G0002490
- Dexi5B01G0002500
- DexiUA01G0011090
- DexiUA01G0011590

External stimuli response > toxic compounds > arsenic > glutathione-mediated detoxification > class lambda glutathione S-transferase (7):
- Dexi2A01G0037630
- Dexi2B01G0036650
- Dexi9A01G0039210
- Dexi9A01G0039220
- Dexi9B01G0038170
- Dexi9B01G0038180
- Dexi9B01G0038190
